One subsystem of EMBL GEMs Prevotella saccharolytica JCM 17484, a genome-scale metabolic model of Prevotella saccharolytica JCM 17484: 6 reactions and 5 genes.
The model file names no subsystems; reactions are grouped by the subsystem or pathway that their identifiers have in BiGG, VMH, KEGG or MetaCyc, so a group may be only a fragment of its pathway.

reaction | equation | compartment | EC | gene rule | PMID
Alanine racemase | L-Alanine ⇌ D-Alanine | cytosol | 5.1.1.1 | WP_025799043.1 | -
L-alanine transaminase | 2-Oxoglutarate + L-Alanine ⇌ L-Glutamate + Pyruvate | cytosol | 2.6.1.2 | WP_036903885.1 | -
Aspartate transaminase | 2-Oxoglutarate + L-Aspartate ⇌ L-Glutamate + Oxaloacetate | cytosol | 2.6.1.1 | WP_025798113.1 or WP_036903885.1 | -
L-asparaginase | L-Asparagine + H2O → L-Aspartate + Ammonium | periplasm | 3.5.1.38 | WP_025799438.1 | -
L-asparaginase | L-Asparagine + H2O → L-Aspartate + Ammonium | cytosol | 3.5.1.38 | WP_025799438.1 | -
Asparagine synthetase | L-Aspartate + ATP + Ammonium → AMP + L-Asparagine + H+ + Diphosphate | cytosol | 6.3.1.1 | WP_025799765.1 | -

Genes: WP_025799043.1, WP_036903885.1, WP_025799438.1, WP_025799765.1, WP_025798113.1

Subsystem: Alanine and Aspartate Metabolism